Haecon_GEMv03_fromWorm (haecon-GEM): Pentose and glucuronate interconversions
Organism: Haemonchus contortus
15 reactions and 11 genes.

1. xylitol:NADP+ oxidoreductase (MAR04592), EC 1.1.1.21
   D-xylose + H+ + NADPH <-> NADP+ + xylitol  (cytosol)
   Genes: V3C99_000626

2. xylitol:NAD oxidoreductase (MAR04591), EC 1.1.1.15
   NAD+ + xylitol -> H+ + L-xylulose + NADH  (cytosol)
   Genes: V3C99_011064 or V3C99_011065
   Evidence: PMID 13373783

3. Xylitol:NADP+ 4-oxidoreductase (L-xylulose-forming) (MAR04590), EC 1.1.1.10
   H+ + L-xylulose + NADPH -> NADP+ + xylitol  (cytosol)
   Genes: V3C99_014409
   Evidence: PMID 28341, 4397414, 6821187

4. xylitol:NAD+ 2-oxidoreductase (D-xylulose-forming) (MAR04593), EC 1.1.1.9
   NAD+ + xylitol -> D-xylulose + H+ + NADH  (cytosol)
   Genes: V3C99_016930 or V3C99_016950

5. ATP:D-xylulose 5-phosphotransferase (MAR04595), EC 2.7.1.17
   ADP + D-xylulose-5-phosphate + H+ <-> ATP + D-xylulose  (cytosol)
   Genes: V3C99_002403

6. L-arabinitol:NAD+ 4-oxidoreductase (L-xylulose-forming) (MAR08342)
   H+ + L-xylulose + NADH <-> L-arabitol + NAD+  (cytosol)

7. 3-Dehydro-L-gulonate carboxy-lyase (MAR08353)
   3-dehydro-L-gulonate + H+ <-> CO2 + L-xylulose  (cytosol)

8. L-Arabitol:NADP+ 1-oxidoreductase (MAR08341), EC 1.1.1.21, 1.1.1.2
   H+ + L-arabinose + NADPH -> L-arabitol + NADP+  (cytosol)
   Genes: V3C99_000626

9. L-gulonate:NADP+ 6-oxidoreductase (MAR08344)
   glucuronate + H+ + NADPH <-> L-gulonate + NADP+  (endoplasmic reticulum)
   Genes: V3C99_000626

10. L-Gulonate:NAD+ 3-oxidoreductase (MAR08352)
   3-dehydro-L-gulonate + H+ + NADH <-> L-gulonate + NAD+  (cytosol)
   Genes: V3C99_005752

11. L-gulonate:NADP+ 6-oxidoreductase (MAR06537), EC 1.1.1.2
   glucuronate + H+ + NADPH <-> L-gulonate + NADP+  (cytosol)
   Genes: V3C99_000626
   Evidence: PMID 1748675

12. ATP:D-ribulose 5-phosphotransferase (MAR08726)
   ATP + D-ribulose -> ADP + H+ + ribulose-5-phosphate  (cytosol)
   Genes: V3C99_012176

13. MAR08727, EC 2.4.1.117
   H2O + UDP-glucuronate -> D-glucuronate 1-phosphate + 2 H+ + UMP  (cytosol)
   Genes: V3C99_014324

14. MAR08728
   D-glucuronate 1-phosphate + H2O -> glucuronate + Pi  (cytosol)

15. UDP-glucuronate glucuronohydrolase (MAR08729), EC 4.1.1.35
   H2O + UDP-glucuronate -> glucuronate + H+ + UDP  (cytosol)
   Genes: V3C99_006636

Genes: V3C99_014409, V3C99_011064, V3C99_011065, V3C99_000626, V3C99_016930, V3C99_016950, V3C99_002403, V3C99_005752, V3C99_012176, V3C99_014324, V3C99_006636